A KEGG organism pathway
Organism: Paramicrobacterium salitolerans CJ85
Projected from a reference pathway through KEGG orthologs, so not all of it need apply to this organism.
Only part of this genome's gene assignments is listed here.

[Reactions]
- 3-Vinylcatechol => 2-Hydroxy-6-oxoocta-2,4,7-trienoate. 3-Vinylcatechol + Oxygen <=> 2-Hydroxy-6-oxoocta-2,4,7-trienoate (R05404, EC 1.13.11.2). Catalysed by catechol 2,3-dioxygenase: ACSAGD_11345.

This pathway is Styrene degradation - Paramicrobacterium salitolerans CJ85.
KEGG pathway psae00643
Class: Metabolism > Xenobiotics biodegradation and metabolism
